Valine, leucine and isoleucine biosynthesis - Syngnathus scovelli (Gulf pipefish)
KEGG pathway sscv00290
Organism: Syngnathus scovelli (Gulf pipefish) (Eukaryotes > Animals > Fishes > other Teleostei)
Derived from the reference map by orthology, which does not show that the pathway is active here.
Class: Metabolism > Amino acid metabolism

[Reactions]
  3-Methyl-2-oxobutanoic acid => L-Valine. L-Valine + 2-Oxoglutarate <=> 3-Methyl-2-oxobutanoic acid + L-Glutamate (R01214, EC 2.6.1.42). Catalysed by branched-chain amino acid aminotransferase: bcat2 (125983102), bcat1 (125992496).
  (S)-3-Methyl-2-oxopentanoic acid => L-Isoleucine. L-Isoleucine + 2-Oxoglutarate <=> (S)-3-Methyl-2-oxopentanoic acid + L-Glutamate (R02199, EC 2.6.1.42). Catalysed by branched-chain amino acid aminotransferase: bcat2, bcat1.
  L-Threonine => 2-Oxobutanoate. L-Threonine <=> 2-Oxobutanoate + Ammonia (R00996, EC 4.3.1.19). Catalysed by threonine dehydratase: 125978938; L-serine/L-threonine ammonia-lyase: sdsl (125980840), 125993873.
  L-Leucine <=> 4-Methyl-2-oxopentanoate. L-Leucine + 2-Oxoglutarate <=> 4-Methyl-2-oxopentanoate + L-Glutamate (R01090, EC 2.6.1.42). Catalysed by branched-chain amino acid aminotransferase: bcat2, bcat1.

[Compounds on the reference map, across all species]
Pyruvate; Acetyl-CoA; 2-Oxobutanoate; L-Leucine; 3-Methyl-2-oxobutanoic acid; L-Valine; L-Threonine; 4-Methyl-2-oxopentanoate; L-Isoleucine; (S)-3-Methyl-2-oxopentanoic acid; 2-Methylmaleate; alpha-Isopropylmalate; (R)-2-Methylmalate; 2-Isopropylmaleate; 3-Hydroxy-3-methyl-2-oxobutanoic acid; (2S)-2-Isopropyl-3-oxosuccinate; (R)-2,3-Dihydroxy-3-methylbutanoate; (2R,3S)-3-Isopropylmalate; (S)-2-Aceto-2-hydroxybutanoate; (R)-2,3-Dihydroxy-3-methylpentanoate; (S)-2-Acetolactate; D-erythro-3-Methylmalate; (R)-3-Hydroxy-3-methyl-2-oxopentanoate

[Related pathways]
  Glycine, serine and threonine metabolism; Valine, leucine and isoleucine degradation; Pyruvate metabolism
